Pathway: Proteasome - Atta colombica
KEGG pathway acoc03050
Organism: Atta colombica (Eukaryotes > Animals > Insects > Hymenoptera)
Derived from the reference map by orthology, which does not show that the pathway is active here.
Only part of this genome's gene assignments is listed here.
Class: Genetic Information Processing > Folding, sorting and degradation

Genes:
- Prosalpha6 (108689266): proteasome subunit alpha type-1 [K02725; EC 3.4.25.1]
- Prosalpha2 (108687348): proteasome subunit alpha type-2 [K02726; EC 3.4.25.1]
- Prosalpha7 (108687425): proteasome subunit alpha type-3 [K02727; EC 3.4.25.1]
- Prosalpha3 (108691489): proteasome subunit alpha type-4 isoform X1 [K02728; EC 3.4.25.1]
- Prosalpha5 (108686941): proteasome subunit alpha type-5 [K02729; EC 3.4.25.1]
- 108685511: proteasome subunit alpha type-6-like [K02730; EC 3.4.25.1]
- Prosalpha4 (108685753): proteasome subunit alpha type-7-1 [K02731; EC 3.4.25.1]
- Prosbeta6 (108689055): proteasome subunit beta type-1 [K02732; EC 3.4.25.1]
- 108692736: proteasome subunit beta type-2-like [K02734; EC 3.4.25.1]
- Prosbeta3 (108684409): proteasome subunit beta type-3 [K02735; EC 3.4.25.1]
- Prosbeta7 (108688522): proteasome subunit beta type-4 [K02736; EC 3.4.25.1]
- Prosbeta5 (108690899): proteasome subunit beta type-5 [K02737; EC 3.4.25.1]
- Prosbeta1 (108693676): proteasome subunit beta type-6 [K02738; EC 3.4.25.1]
- Prosbeta2 (108691850): proteasome subunit beta type-7 [K02739; EC 3.4.25.1]
- 108688652: 26S proteasome non-ATPase regulatory subunit 2-like [K03028]
- Rpn10 (108690328): 26S proteasome regulatory subunit N10 [K03029]
- Rpn11 (108689546): 26S proteasome non-ATPase regulatory subunit 14 [K03030]
- Rpn12 (108684058): 26S proteasome regulatory subunit N12 [K03031]
- Rpn2 (108691747): 26S proteasome regulatory subunit N2 [K03032]
- Rpn3 (108689175): 26S proteasome regulatory subunit N3 [K03033]
- Rpn5 (108692712): 26S proteasome regulatory subunit N5 [K03035]
- Rpn6 (108692345): 26S proteasome regulatory subunit N6 [K03036]
- Rpn7 (108686910): 26S proteasome regulatory subunit N7 [K03037]
- Rpn8 (108690365): 26S proteasome regulatory subunit N8 [K03038]
- Rpn9 (108693326): 26S proteasome regulatory subunit N9 [K03039]
- Rpt1 (108692408): 26S proteasome regulatory subunit T1 [K03061]
- Rpt2 (108690830): 26S proteasome regulatory subunit T2 [K03062]
- Rpt3 (108689312): 26S proteasome regulatory subunit T3 [K03063]
- Rpt4 (108688817): 26S proteasome regulatory subunit T4 [K03064]
- Rpt5 (108690636): 26S proteasome regulatory subunit T5 [K03065]
- Rpt6 (108693007): 26S proteasome regulatory subunit T6 [K03066]
- Rpn13 (108685992): 26S proteasome regulatory subunit N13 [K06691]
- REG (108692376): proteasome activator subunit 3 (PA28 gamma) [K06698]
- 108692554: proteasome activator subunit 4 [K06699]
- PI31 (108689449): proteasome inhibitor subunit 1 (PI31) [K06700]
- Sem1 (108685850): 26 proteasome complex subunit DSS1 [K10881]
- Pomp (108693962): proteasome maturation protein [K11599]
